One subsystem of EMBL GEMs Desulfatiglans anilini DSM 4660, a genome-scale metabolic model of Desulfatiglans anilini DSM 4660: 3 reactions and 6 genes.
The model file names no subsystems; reactions are grouped by the subsystem or pathway that their identifiers have in BiGG, VMH, KEGG or MetaCyc, so a group may be only a fragment of its pathway.

- ATP + L-Glutamate + Ammonium -> ADP + L-Glutamine + H+ + Phosphate in the cytosol. Glutamine synthetase (EC 6.3.1.2), encoded by WP_028321524.1.
- 2-Oxoglutarate + L-Glutamine + H+ + NADPH -> 2 L-Glutamate + NADP+ in the cytosol. Glutamate synthase (NADPH) (EC 1.4.1.13), encoded by (WP_028319861.1 and WP_028321759.1) or (WP_028321520.1 and WP_028321521.1).
- L-Glutamate + H2O + NAD+ -> 2-Oxoglutarate + H+ + NADH + Ammonium in the cytosol. Glutamate dehydrogenase  NAD (EC 1.4.1.4), encoded by WP_028320883.1.

Subsystem: Glutamate metabolism